Glutamine biosynthesis in Candidatus Desulfobacillus denitrificans

Genome GCA_017347485.1 (Betaproteobacteria); 6 of 6 orthologous groups present.

- GdhA, Glutamate dehydrogenase (COG0334; EC 1.4.1.2;EC 1.4.1.4): DSYM_27060 (BBO22007.1, 446 aa)
- GlnA, Glutamine synthetase (COG0174; EC 6.3.1.2): DSYM_03270 (BBO19628.1, 469 aa)
- GltB1, Glutamate synthase domain 1 (COG0067; EC 1.4.1.13): DSYM_27050 (BBO22006.1, 1544 aa)
- GltB2, Glutamate synthase domain 2 (COG0069; EC 1.4.1.13): DSYM_18720 (BBO21173.1, 492 aa), DSYM_27050 (BBO22006.1, 1544 aa)
- GltB3, Glutamate synthase domain 3 (COG0070; EC 1.4.1.13): DSYM_27050 (BBO22006.1, 1544 aa)
- GltD, NADPH-dependent glutamate synthase small chain (COG0493; EC 1.4.1.13): DSYM_01650 (BBO19466.1, 672 aa), DSYM_11160 (BBO20417.1, 658 aa), DSYM_16320 (BBO20933.1, 846 aa), DSYM_19100 (BBO21211.1, 600 aa), DSYM_27040 (BBO22005.1, 490 aa), DSYM_27710 (BBO22072.1, 540 aa)
